Protein glycosylation in Cryptosporidium meleagridis

Class: Protein modification. Proteins placed by automatic annotation (unreviewed entries).

Member: UDP-N-acetylglucosamine--dolichyl-phosphate N-acetylglucosaminephosphotransferase (EC 2.7.8.15). Genes: CmeUKMEL1_10195 (A0A2P4Z1P6)
  a di-trans,poly-cis-dolichyl phosphate + UDP-N-acetyl-alpha-D-glucosamine = an N-acetyl-alpha-D-glucosaminyl-diphospho-di-trans,poly-cis-dolichol + UMP [RHEA:13289]
Member: dolichyl-phosphate beta-D-mannosyltransferase (EC 2.4.1.83). Genes: CmeUKMEL1_13625 (A0A2P4Z3N9)
  a di-trans,poly-cis-dolichyl phosphate + GDP-alpha-D-mannose = a di-trans,poly-cis-dolichyl beta-D-mannosyl phosphate + GDP [RHEA:21184]
Member: dolichyl-diphosphooligosaccharide--protein glycotransferase (EC 2.4.99.18). Genes: CmeUKMEL1_12815 (A0A2P4Z376)
  a di-trans,poly-cis-dolichyl diphosphooligosaccharide + L-asparaginyl-[protein] = N(4)-(oligosaccharide-(1->4)-N-acetyl-beta-D-glucosaminyl-(1->4)-N-acetyl-beta-D-glucosaminyl)-L-asparaginyl-[protein] + a di-trans,poly-cis-dolichyl diphosphate + H(+) [RHEA:22980]
Member: GDP-Man:Man2GlcNAc2-PP-dolichol alpha-1,6-mannosyltransferase (EC 2.4.1.257); GDP-Man:Man1GlcNAc2-PP-dolichol alpha-1,3-mannosyltransferase (EC 2.4.1.132). Genes: CmeUKMEL1_18010 (A0A2P4Z6D3)
  an alpha-D-Man-(1->3)-beta-D-Man-(1->4)-beta-D-GlcNAc-(1->4)-alpha-D-GlcNAc-diphospho-di-trans,poly-cis-dolichol + GDP-alpha-D-mannose = an alpha-D-Man-(1->3)-[alpha-D-Man-(1->6)]-beta-D-Man-(1->4)-beta-D-GlcNAc-(1->4)-alpha-D-GlcNAc-diphospho-di-trans,poly-cis-dolichol + GDP + H(+) [RHEA:29519]
  a beta-D-Man-(1->4)-beta-D-GlcNAc-(1->4)-alpha-D-GlcNAc-diphospho-di-trans,poly-cis-dolichol + GDP-alpha-D-mannose = an alpha-D-Man-(1->3)-beta-D-Man-(1->4)-beta-D-GlcNAc-(1->4)-alpha-D-GlcNAc-diphospho-di-trans,poly-cis-dolichol + GDP + H(+) [RHEA:29515]
Other members. Genes: CmeUKMEL1_00760 (A0A2P4YWB4), CmeUKMEL1_03195 (A0A2P4YXR1), CmeUKMEL1_05570 (A0A2P4YZ41), CmeUKMEL1_10170 (A0A2P4Z1P4), CmeUKMEL1_10010 (A0A2P4Z1R5), CmeUKMEL1_16440 (A0A2P4Z5B6)
